D-alanine biosynthesis in Paramagnetospirillum kuznetsovii

Class: Amino-acid biosynthesis. Proteins placed by automatic annotation (unreviewed entries).

Sub-pathway: D-alanine from L-alanine
Step 1 of 1: alanine racemase (EC 5.1.1.1). Genes: alr (CU669_08700, A0A364NYQ5)
  L-alanine = D-alanine [RHEA:20249]
